Organism: Opitutus terrae PB90-1, genome GCF_000019965.1 (Verrucomicrobiota); 2 of 9 orthologous groups of one pathway present.

- AarF, Probable protein kinase of UbiI (COG0661): OTER_RS20445 (WP_012376851.1, 556 aa)
- UbiG, 2-polyprenyl-6-hydroxyphenol methylase (COG2227; EC 2.1.1.222): OTER_RS09960 (WP_012374788.1, 3639 aa), OTER_RS09965 (WP_012374789.1, 2498 aa), OTER_RS18725 (WP_012376512.1, 241 aa), OTER_RS19940 (WP_012376751.1, 513 aa), OTER_RS19990 (WP_012376761.1, 414 aa), OTER_RS24065 (WP_012374930.1, 266 aa), OTER_RS24370 (WP_012376258.1, 231 aa), OTER_RS24495 (WP_012376718.1, 290 aa), OTER_RS24540 (WP_012376807.1, 250 aa)
Not found in this genome: UbiC (COG3161), UbiA (COG0382), UbiD (COG0043), UbiX (COG0163), UbiH (COG0654), COQ7 (COG2941), COQ4 (COG5031)

Pathway or system: Ubiquinone biosynthesis.
